Glycerol degradation via glycerol kinase pathway in Paracoccus aestuarii

Class: Polyol metabolism. Proteins placed by automatic annotation (unreviewed entries).

Sub-pathway: sn-glycerol 3-phosphate from glycerol
Step 1 of 1: glycerol kinase (EC 2.7.1.30). Genes: glpK (D3P06_08450, A0A418ZWZ0)
  glycerol + ATP = sn-glycerol 3-phosphate + ADP + H(+) [RHEA:21644]
